Phytocassane biosynthesis

Organism: Nymphaea colorata
Source: Plant Reactome R-NCO-1119583; GO: diterpene phytoalexin biosynthetic process (GO:0051502)

Inferred computationally, by protein orthology, from the curated rice pathway; names of forms and residue numbers follow that pathway's proteins.

Parent pathway: Secondary metabolism

Steps:

Step 1. ent-copalyl diphosphate->ent-cassa-12,15-diene+diphosphate
ent-copalyl diphosphate → ent-cassa-12,15-diene + PPi
Location: cytosol
Enzyme or catalyst: NC5G0262590, ent-cassa-12,15-diene synthase activity (EC 4.2.3.28)
Where:
  ent-copalyl diphosphate = 5beta,9alpha,10alpha-labda-8(20),13-dien-15-yl diphosphate

Genes (1): NC5G0262590